Urea degradation in Candidatus Hydrogenisulfobacillus filiaventi

Class: Nitrogen metabolism. Proteins placed by automatic annotation (unreviewed entries).

Sub-pathway: CO(2) and NH(3) from urea (urease route)
Step 1 of 1: urease (EC 3.5.1.5). Genes: ureB (R50_2260, A0A6F8ZID7), ureC (R50_2259, A0A6F8ZJ03)
  urea + 2 H2O + H(+) = hydrogencarbonate + 2 NH4(+) [RHEA:20557]
